Fructose and mannose metabolism - Caloenas nicobarica (Nicobar pigeon)
KEGG pathway cnic00051
Organism: Caloenas nicobarica (Nicobar pigeon) (Eukaryotes > Animals > Birds > other Neoaves)
The steps and any description are KEGG's general ones. This genome's genes are matched to them by orthology.
Only part of this genome's gene assignments is listed here.
Class: Metabolism > Carbohydrate metabolism

GDP-Man biosynthesis, Man => GDP-Man (module M01015, complete in this genome):
1. D-Mannose => D-Mannose 6-phosphate. ATP + D-Mannose <=> ADP + D-Mannose 6-phosphate (R01326, EC 2.7.1.1). Catalysed by hexokinase: 135990826.
2. D-Mannose 6-phosphate <=> D-Mannose 1-phosphate (R01818, EC 5.4.2.8). Catalysed by phosphomannomutase: PMM1 (135991732), PMM2 (135994475).
3. D-Mannose 1-phosphate => GDP-mannose. GTP + D-Mannose 1-phosphate <=> Diphosphate + GDP-mannose (R00885, EC 2.7.7.13). Catalysed by mannose-1-phosphate guanylyltransferase: GMPPA (135990228), GMPPB (135992889).

GDP-L-Fuc biosynthesis, GDP-Man => GDP-L-Fuc (module M01016, complete in this genome):
1. GDP-mannose => GDP-4-dehydro-6-deoxy-D-mannose. GDP-mannose <=> GDP-4-dehydro-6-deoxy-D-mannose + H2O (R00888, EC 4.2.1.47). Catalysed by GDPmannose 4,6-dehydratase: GMDS (135986082).
2. GDP-4-dehydro-6-deoxy-D-mannose => GDP-L-fucose. GDP-L-fucose + NADP+ <=> GDP-4-dehydro-6-deoxy-D-mannose + NADPH + H+ (R05692, EC 1.1.1.271). Catalysed by GDP-L-fucose synthase: GFUS (135985575).

Further reactions:
* D-Fructose 6-phosphate <=> D-Mannose 6-phosphate. D-Mannose 6-phosphate <=> D-Fructose 6-phosphate (R00772, EC 5.3.1.8). Catalysed by mannose-6-phosphate isomerase: MPI (135992407).
* D-Fructose => D-Fructose 6-phosphate. ATP + D-Fructose <=> ADP + D-Fructose 6-phosphate (R00760, EC 2.7.1.1). Catalysed by hexokinase: 135990826.
* D-Fructose 6-phosphate => D-Fructose 1,6-bisphosphate. ATP + D-Fructose 6-phosphate <=> ADP + D-Fructose 1,6-bisphosphate (R00756, EC 2.7.1.11). Catalysed by 6-phosphofructokinase 1: PFKP (135984711), PFKL (135991233), PFKM (136000594).
* D-Fructose 1,6-bisphosphate <=> D-Glyceraldehyde 3-phosphate. D-Fructose 1,6-bisphosphate <=> Glycerone phosphate + D-Glyceraldehyde 3-phosphate (R01068, EC 4.1.2.13). Catalysed by fructose-bisphosphate aldolase, class I: ALDOC (135995576), ALDOA (135999446), ALDOB (136001981).
* D-Glyceraldehyde 3-phosphate <=> Glycerone phosphate (R01015, EC 5.3.1.1). Catalysed by triosephosphate isomerase (TIM): TPI1 (136003164).
* beta-D-Fructose 2,6-bisphosphate => D-Fructose 6-phosphate. beta-D-Fructose 2,6-bisphosphate + H2O <=> D-Fructose 6-phosphate + Orthophosphate (R00763, EC 3.1.3.46). Catalysed by 6-phosphofructo-2-kinase / fructose-2,6-biphosphatase 3: PFKFB3 (135985759); fructose-2,6-bisphosphatase: TIGAR (135997397); 6-phosphofructo-2-kinase / fructose-2,6-biphosphatase 1: PFKFB1 (135999743); 6-phosphofructo-2-kinase / fructose-2,6-biphosphatase 2: PFKFB2 (135996958); 6-phosphofructo-2-kinase / fructose-2,6-biphosphatase 4: 135992900.
* D-Fructose => D-Fructose 1-phosphate. ATP + D-Fructose <=> ADP + D-Fructose 1-phosphate (R00866, EC 2.7.1.3). Catalysed by ketohexokinase: KHK (135987145).
* D-Fructose 1-phosphate <=> Glycerone phosphate + D-Glyceraldehyde (R02568, EC 4.1.2.13). Catalysed by fructose-bisphosphate aldolase, class I: ALDOC, ALDOA, ALDOB.
* D-Glyceraldehyde => D-Glyceraldehyde 3-phosphate. ATP + D-Glyceraldehyde <=> ADP + D-Glyceraldehyde 3-phosphate (R01059, EC 2.7.1.28). Catalysed by triose/dihydroxyacetone kinase / FAD-AMP lyase (cyclizing): TKFC (135989409).
* beta-D-Fructose 2,6-bisphosphate => beta-D-Fructose 6-phosphate. beta-D-Fructose 2,6-bisphosphate + H2O <=> beta-D-Fructose 6-phosphate + Orthophosphate (R02731, EC 3.1.3.46). Catalysed by 6-phosphofructo-2-kinase / fructose-2,6-biphosphatase 3: PFKFB3; fructose-2,6-bisphosphatase: TIGAR.
* D-Sorbitol <=> D-Fructose. D-Sorbitol + NAD+ <=> D-Fructose + NADH + H+ (R00875, EC 1.1.1.14). Catalysed by L-iditol 2-dehydrogenase: SORD (135992371).
* L-Fucose 1-phosphate <=> GDP-L-fucose. GTP + L-Fucose 1-phosphate <=> Diphosphate + GDP-L-fucose (R01951, EC 2.7.7.30). Catalysed by fucose-1-phosphate guanylyltransferase: FPGT (136001512).
* L-Fuconate => 2-Dehydro-3-deoxy-L-fuconate. L-Fuconate <=> 2-Dehydro-3-deoxy-L-fuconate + H2O (R03688, EC 4.2.1.68). Catalysed by L-fuconate dehydratase: ENOSF1 (135985026).

Modules complete in this genome:
* GDP-L-Fuc biosynthesis, GDP-Man => GDP-L-Fuc (M01016)
* GDP-Man biosynthesis, Man => GDP-Man (M01015)
* GDP-Man biosynthesis, Fru-6P => GDP-Man (M01000)
